Pathway: Rheumatoid arthritis - Hyaena hyaena (striped hyena)
KEGG pathway hhv05323
Organism: Hyaena hyaena (striped hyena) (Eukaryotes > Animals > Mammals > Carnivora)
Genes are placed on KEGG's reference pathway by orthology. The organism may not use every step.
Class: Human Diseases > Immune disease

Interactions and regulation (reference wiring, genes placed by orthology)
- Key: -> activation, -| inhibition, => induced expression, =| repressed expression, --- binding, -+- dissociation, ..> indirect effect, -/- lost interaction, ... state change.
- CD80/CD86 -> CD28; CTLA4
- VEGFA -> FLT1
- ANGPT1 --- TEK
- ITGAL/ITGB2 --- ICAM1
- TLR2/TLR4 -> JUN/FOS (indirect effect)
- TNFSF11 -> TNFRSF11A

Genes
- 120224186: procathepsin L-like [K01365; EC 3.4.22.15]
- 120224188: procathepsin L-like isoform X1 [K01365; EC 3.4.22.15]
- 120224189: procathepsin L-like isoform X1 [K01365; EC 3.4.22.15]
- 120224190: procathepsin L-like [K01365; EC 3.4.22.15]
- 120224191: LOW QUALITY PROTEIN: procathepsin L-like [K01365; EC 3.4.22.15]
- 120224193: procathepsin L-like [K01365; EC 3.4.22.15]
- 120226506: procathepsin L isoform X1 [K01365; EC 3.4.22.15]
- 120226507: procathepsin L-like [K01365; EC 3.4.22.15]
- CTSV (120240822): cathepsin L2 [K01365; EC 3.4.22.15]
- CTSK (120241249): cathepsin K [K01371; EC 3.4.22.38]
- 120219691: LOW QUALITY PROTEIN: interstitial collagenase-like [K01388; EC 3.4.24.7]
- 120223090: interstitial collagenase-like [K01388; EC 3.4.24.7]
- 120223085: stromelysin-1-like [K01394; EC 3.4.24.17]
- ATP6V1H (120224220): V-type proton ATPase subunit H isoform X1 [K02144]
- ATP6V1A (120248329): V-type proton ATPase catalytic subunit A [K02145; EC 7.1.2.2]
- ATP6V0D1 (120224274): V-type proton ATPase subunit d 1 [K02146]
- ATP6V0D2 (120246135): V-type proton ATPase subunit d 2 [K02146]
- ATP6V1B2 (120234008): V-type proton ATPase subunit B, brain isoform [K02147]
- ATP6V1B1 (120236666): V-type proton ATPase subunit B, kidney isoform [K02147]
- ATP6V1C2 (120231137): V-type proton ATPase subunit C 2 isoform X1 [K02148]
- ATP6V1C1 (120232873): V-type proton ATPase subunit C 1 [K02148]
- 120235560: V-type H+-transporting ATPase subunit D [K02149]
- ATP6V1D (120237421): V-type proton ATPase subunit D [K02149]
- ATP6V1E2 (120241028): V-type proton ATPase subunit E 2 [K02150]
- ATP6V1E1 (120243760): V-type proton ATPase subunit E 1 [K02150]
- ATP6V1F (120239438): V-type proton ATPase subunit F [K02151]
- ATP6V1G3 (120220012): V-type proton ATPase subunit G 3 [K02152]
- ATP6V1G2 (120221915): V-type proton ATPase subunit G 2 isoform X1 [K02152]
- ATP6V1G1 (120236984): V-type proton ATPase subunit G 1 [K02152]
- 120242958: V-type H+-transporting ATPase subunit G [K02152]
- ATP6V0E1 (120234094): V-type proton ATPase subunit e 1 [K02153]
- ATP6V0E2 (120246428): V-type proton ATPase subunit e 2 [K02153]
- ATP6V0A4 (120232981): V-type proton ATPase 116 kDa subunit a [K02154]
- ATP6V0A2 (120233319): V-type proton ATPase 116 kDa subunit a2 [K02154]
- TCIRG1 (120233910): V-type proton ATPase 116 kDa subunit a3 [K02154]
- ATP6V0A1 (120248437): V-type proton ATPase 116 kDa subunit a1 isoform X1 [K02154]
- ATP6V0C (120241589): V-type proton ATPase 16 kDa proteolipid subunit [K02155]
- TNF (120221913): tumor necrosis factor [K03156]
- LTB (120221866): lymphotoxin-beta [K03157]
- ATP6V0B (120236099): V-type proton ATPase 21 kDa proteolipid subunit [K03661]
- ATP6AP1 (120226624): V-type proton ATPase subunit S1 [K03662]
- FOS (120231952): proto-oncogene c-Fos [K04379]
- IL1A (120231610): interleukin-1 alpha [K04383]
- JUN (120236252): transcription factor AP-1 [K04448]
- IL1B (120231517): interleukin-1 beta [K04519]
- IFNG (120240808): interferon gamma [K04687]
- FLT1 (120247154): vascular endothelial growth factor receptor 1 isoform X1 [K05096; EC 2.7.10.1]
- TEK (120223605): angiopoietin-1 receptor [K05121; EC 2.7.10.1]
- TNFRSF11A (120230802): tumor necrosis factor receptor superfamily member 11A isoform X1 [K05147]
- PTH (120237536): parathyroid hormone [K05261]
- IL6 (120236228): interleukin-6 isoform X1 [K05405]
- 120227747: C-C motif chemokine 3-like [K05408]
- CD80 (120225963): T-lymphocyte activation antigen CD80 isoform X1 [K05412]
- CD86 (120237392): T-lymphocyte activation antigen CD86 isoform X1 [K05413]
- IL11 (120239674): interleukin-11 [K05417]
- IL23A (120219938): interleukin-23 subunit alpha isoform X1 [K05426]
- CSF2 (120245487): granulocyte-macrophage colony-stimulating factor [K05427]
- IL15 (120242440): interleukin-15 [K05433]
- VEGFA (120231199): vascular endothelial growth factor A [K05448]
- CSF1 (120244521): macrophage colony-stimulating factor 1 isoform X1 [K05453]
- ANGPT1 (120222328): angiopoietin-1 isoform X1 [K05465]
- TNFSF11 (120248657): tumor necrosis factor ligand superfamily member 11 [K05473]
- 120231372: tumor necrosis factor ligand superfamily member 13-like [K05475]
- TNFSF13B (120228341): tumor necrosis factor ligand superfamily member 13B isoform X1 [K05476]
- IL18 (120229883): interleukin-18 [K05482]
- IL17A (120220388): interleukin-17A [K05489]
- 120231058: growth-regulated protein homolog gamma-like [K05505]
- 120231111: growth-regulated protein homolog gamma-like isoform X1 [K05505]
- 120231112: growth-regulated protein homolog gamma-like [K05505]
- 120231101: C-X-C motif chemokine 6-like [K05506]
- ITGAL (120242213): integrin alpha-L isoform X1 [K05718]
- ITGB2 (120248676): LOW QUALITY PROTEIN: integrin beta-2 [K06464]
- CD28 (120226157): T-cell-specific surface glycoprotein CD28 [K06470]
- ICAM1 (120244477): intercellular adhesion molecule 1 [K06490]
- CTLA4 (120220586): cytotoxic T-lymphocyte protein 4 isoform X1 [K06538]
- 120238142: HLA class II histocompatibility antigen, DO beta chain isoform X1 [K06752]
- 120238167: DLA class II histocompatibility antigen, DR-1 beta chain-like [K06752]
- 120238168: DLA class II histocompatibility antigen, DR-1 beta chain-like [K06752]
- 120238173: HLA class II histocompatibility antigen, DP beta 1 chain [K06752]
- 120238174: LOW QUALITY PROTEIN: HLA class II histocompatibility antigen, DR alpha chain-like [K06752]
- 120238191: LOW QUALITY PROTEIN: HLA class II histocompatibility antigen, DQ alpha 2 chain-like [K06752]
- 120238197: HLA class II histocompatibility antigen, DO alpha chain [K06752]
- 120238202: HLA class II histocompatibility antigen, DM beta chain [K06752]
- 120238203: HLA class II histocompatibility antigen, DM alpha chain [K06752]
- 120238214: HLA class II histocompatibility antigen, DR alpha chain [K06752]
- 120238217: SLA class II histocompatibility antigen, DQ haplotype C beta chain [K06752]
- CXCL8 (120231052): interleukin-8 [K10030]
- CXCL12 (120225423): stromal cell-derived factor 1 isoform X1 [K10031]
- TLR2 (120233209): toll-like receptor 2 isoform X1 [K10159]
- TLR4 (120240966): toll-like receptor 4 [K10160]
- CCL5 (120224392): C-C motif chemokine 5 [K12499]
- TGFB1 (120243258): transforming growth factor beta-1 proprotein isoform X1 [K13375]
- TGFB2 (120221741): transforming growth factor beta-2 proprotein isoform X1 [K13376]
- TGFB3 (120231992): transforming growth factor beta-3 proprotein isoform X1 [K13377]
- ACP5 (120244414): tartrate-resistant acid phosphatase type 5 [K14379; EC 3.1.3.2]
- 120227296: C-C motif chemokine 2-like [K14624]
- CCL20 (120249139): C-C motif chemokine 20 isoform X1 [K14625]
